# Platinum drug resistance - Myotis myotis (greater mouse-eared bat)
KEGG pathway mmyo01524
Organism: Myotis myotis (greater mouse-eared bat) (Eukaryotes > Animals > Mammals > Chiroptera)
Genes are placed on KEGG's reference pathway by orthology. The organism may not use every step.
Class: Human Diseases > Drug resistance: antineoplastic

Interactions and regulation (reference wiring, genes placed by orthology):
  Key: -> activation, -| inhibition, => induced expression, =| repressed expression, --- binding, -+- dissociation, ..> indirect effect, -/- lost interaction, ... state change.
  118667589 [CDKN2A] -| MDM2
  MDM2 -| TP53
  TP53 => FAS; BAX; BAK1; PMAIP1; BBC3 (missing interaction)
  FASLG -> FAS
  FAS -> FADD
  FADD -> CASP8
  CASP8 -> CASP3; BID
  CASP8 -> ATM; TP53 (phosphorylation)
  ATM -> TP53 (phosphorylation)
  ERBB2 -> PIK3CB group (PIK3CB, PIK3CA, PIK3CD, PIK3R1, PIK3R2, 118675217 [PIK3R1_2_3])
  ERBB2 -> MAPK3/MAPK1 (indirect effect)
  PIK3CB group -> PDPK1
  PDPK1 -> AKT1/AKT2/AKT3
  AKT1/AKT2/AKT3 -> CDKN1A (phosphorylation)
  AKT1/AKT2/AKT3 -| BAD; CASP9 (phosphorylation)
  AKT1/AKT2/AKT3 -> BIRC2 group (BIRC2, XIAP, BIRC5, 118664472 [BIRC2_3], 118677457 [BIRC2_3], 118664013 [BIRC5]) (indirect effect)
  BIRC2 group -| CASP3; CASP9
  CASP9 -> CASP3
  CDKN1A -| CASP3; MAP3K5
  BAD -| BCL2L1; BCL2
  BCL2 -| BAX; BAK1
  BCL2L1 -| BAX; BAK1
  MAPK3/MAPK1 -| BAD (phosphorylation)
  118654943 [CYC]/118666111 [CYC]/118679308 [CYC] --- APAF1
  the complex of APAF1 + 118654943 [CYC]/118666111 [CYC]/118679308 [CYC] -> CASP9
  PMAIP1 -| BCL2L1; BCL2
  BBC3 -| BCL2L1; BCL2

Genes:
  MGST1 (118650895): microsomal glutathione S-transferase 1 [K00799; EC 2.5.1.18]
  118655504: glutathione S-transferase theta-1 isoform X1 [K00799; EC 2.5.1.18]
  118655505: glutathione S-transferase theta-2B-like [K00799; EC 2.5.1.18]
  118655507: glutathione S-transferase theta-4-like [K00799; EC 2.5.1.18]
  118655524: glutathione S-transferase theta-3-like [K00799; EC 2.5.1.18]
  MGST2 (118659150): microsomal glutathione S-transferase 2 isoform X1 [K00799; EC 2.5.1.18]
  118660224: glutathione S-transferase A4-like isoform X1 [K00799; EC 2.5.1.18]
  118660225: glutathione S-transferase A4 isoform X1 [K00799; EC 2.5.1.18]
  118660338: glutathione S-transferase A2-like isoform X1 [K00799; EC 2.5.1.18]
  118660339: glutathione S-transferase A2 isoform X1 [K00799; EC 2.5.1.18]
  118660483: glutathione S-transferase A2-like isoform X1 [K00799; EC 2.5.1.18]
  118660484: glutathione S-transferase A1-like isoform X1 [K00799; EC 2.5.1.18]
  GSTO1 (118669765): glutathione S-transferase omega-1 [K00799; EC 2.5.1.18]
  GSTO2 (118669766): glutathione S-transferase omega-2 [K00799; EC 2.5.1.18]
  MGST3 (118673065): microsomal glutathione S-transferase 3 [K00799; EC 2.5.1.18]
  GSTM3 (118673257): glutathione S-transferase Mu 3 isoform X1 [K00799; EC 2.5.1.18]
  118673261: glutathione S-transferase Mu 1 isoform X1 [K00799; EC 2.5.1.18]
  PIK3CB (118668125): phosphatidylinositol 4,5-bisphosphate 3-kinase catalytic subunit beta isoform isoform X1 [K00922; EC 2.7.1.153]
  PIK3CA (118675045): phosphatidylinositol 4,5-bisphosphate 3-kinase catalytic subunit alpha isoform isoform X1 [K00922; EC 2.7.1.153]
  PIK3CD (118677590): phosphatidylinositol 4,5-bisphosphate 3-kinase catalytic subunit delta isoform isoform X1 [K00922; EC 2.7.1.153]
  APAF1 (118650180): apoptotic protease-activating factor 1 isoform X1 [K02084]
  BAD (118665363): bcl2-associated agonist of cell death [K02158]
  BAX (118655437): apoptosis regulator BAX isoform X1 [K02159]
  BCL2 (118663765): apoptosis regulator Bcl-2 isoform X1 [K02161]
  CASP3 (118650210): caspase-3 isoform X1 [K02187; EC 3.4.22.56]
  REV3L (118660582): DNA polymerase zeta catalytic subunit isoform X1 [K02350; EC 2.7.7.7]
  FADD (118665178): FAS-associated death domain protein [K02373]
  PIK3R1 (118656203): phosphatidylinositol 3-kinase regulatory subunit alpha isoform X1 [K02649]
  PIK3R2 (118657573): phosphatidylinositol 3-kinase regulatory subunit beta isoform X1 [K02649]
  118675217: phosphatidylinositol 3-kinase regulatory subunit gamma isoform X1 [K02649]
  TOP2B (118668240): DNA topoisomerase 2-beta isoform X1 [K03164; EC 5.6.2.2]
  TOP2A (118671930): DNA topoisomerase 2-alpha [K03164; EC 5.6.2.2]
  POLH (118659906): DNA polymerase eta isoform X1 [K03509; EC 2.7.7.7]
  MAPK3 (118656605): mitogen-activated protein kinase 3 [K04371; EC 2.7.11.24]
  MAPK1 (118678650): mitogen-activated protein kinase 1 isoform X1 [K04371; EC 2.7.11.24]
  FASLG (118673639): tumor necrosis factor ligand superfamily member 6 [K04389]
  FAS (118669989): tumor necrosis factor receptor superfamily member 6 isoform X1 [K04390]
  CASP8 (118661495): caspase-8 isoform X1 [K04398; EC 3.4.22.61]
  CASP9 (118677148): caspase-9 isoform X1 [K04399; EC 3.4.22.62]
  MAP3K5 (118659758): mitogen-activated protein kinase kinase kinase 5 isoform X1 [K04426; EC 2.7.11.25]
  TP53 (118672084): cellular tumor antigen p53 isoform X1 [K04451]
  AKT1 (118655031): RAC-alpha serine/threonine-protein kinase isoform X1 [K04456; EC 2.7.11.1]
  AKT2 (118674834): RAC-beta serine/threonine-protein kinase [K04456; EC 2.7.11.1]
  AKT3 (118678909): RAC-gamma serine/threonine-protein kinase isoform X1 [K04456; EC 2.7.11.1]
  BCL2L1 (118663066): bcl-2-like protein 1 isoform X1 [K04570]
  XIAP (118653756): E3 ubiquitin-protein ligase XIAP [K04725; EC 2.3.2.27]
  BID (118652071): BH3-interacting domain death agonist isoform X1 [K04726]
  ATM (118664416): serine-protein kinase ATM isoform X1 [K04728; EC 2.7.11.1]
  ERBB2 (118671218): receptor tyrosine-protein kinase erbB-2 isoform X1 [K05083; EC 2.7.10.1]
  ABCC2 (118669865): ATP-binding cassette, subfamily C (CFTR/MRP), member 2 [K05666]
  PDPK1 (118656443): 3-phosphoinositide-dependent protein kinase 1 isoform X1 [K06276; EC 2.7.11.1]
  118667589: cyclin-dependent kinase inhibitor 2A-like isoform X1 [K06621]
  CDKN1A (118659964): cyclin-dependent kinase inhibitor 1 [K06625]
  MDM2 (118650326): E3 ubiquitin-protein ligase Mdm2 isoform X1 [K06643; EC 2.3.2.27]
  118664013: baculoviral IAP repeat-containing protein 5-like [K08731]
  BIRC5 (118671120): baculoviral IAP repeat-containing protein 5 [K08731]
  MLH1 (118668289): DNA mismatch repair protein Mlh1 [K08734]
  MSH2 (118669023): DNA mismatch repair protein Msh2 isoform X1 [K08735]
  MSH3 (118656209): DNA mismatch repair protein Msh3 [K08736]
  MSH6 (118669020): DNA mismatch repair protein Msh6 isoform X1 [K08737]
  118654943: cytochrome c [K08738]
  118666111: cytochrome c [K08738]
  118679308: cytochrome c [K08738]
  PMAIP1 (118663460): LOW QUALITY PROTEIN: phorbol-12-myristate-13-acetate-induced protein 1 [K10131]
  BBC3 (118652805): bcl-2-binding component 3 isoform X1 [K10132]
  BRCA1 (118671456): breast cancer type 1 susceptibility protein isoform X1 [K10605; EC 2.3.2.27]
  XPA (118667284): DNA-repair protein complementing XP-A cells [K10847]
  ERCC1 (118674118): DNA excision repair protein ERCC-1 [K10849]
  BAK1 (118679638): bcl-2 homologous antagonist/killer isoform X1 [K14021]
  SLC31A1 (118667168): solute carrier family 31 (copper transporter), member 1 [K14686]
  BIRC2 (118664470): baculoviral IAP repeat-containing protein 2 isoform X1 [K16060]
  118664472: baculoviral IAP repeat-containing protein 3-like [K16060]
  118677457: LOW QUALITY PROTEIN: baculoviral IAP repeat-containing protein 2-like [K16060]
  ATP7B (118651343): LOW QUALITY PROTEIN: copper-transporting ATPase 2 [K17686; EC 7.2.2.8]
  ATP7A (118653849): copper-transporting ATPase 1 [K17686; EC 7.2.2.8]
  GSTP1 (118665212): glutathione S-transferase P [K23790; EC 2.5.1.18]
